Protein biosynthesis > organelle machinery > mitochondrial ribosome biogenesis > large ribosomal subunit proteome > component bL36m
Oryza sativa Japonica Group, MapMan bin assignment (MapMan store resource 541)

Identifier: 17.6.1.2.30
Parent bin: Protein biosynthesis > organelle machinery > mitochondrial ribosome biogenesis > large ribosomal subunit proteome

Genes assigned to this bin (1):
- LOC4334544 (uncharacterized LOC4334544)
